One subsystem of AGORA2 Peptoniphilus obesi ph1, a genome-scale metabolic model of Peptoniphilus obesi ph1, version 2.01: 73 reactions and 9 genes.
Reactions are grouped by the subsystem they have in other AGORA2 strains.

- 3-Oxodecanoyl-[acyl-carrier protein] + H+ + NADPH <-> (R)-3-Hydroxydecanoyl-[acyl-carrier protein] + NADP+ in the cytoplasm. 3-oxoacyl-[acyl-carrier-protein] reductase (n-C10:0) (EC 1.1.1.100), encoded by HGPB_RS08305 or HGPB_RS05415 or HGPB_RS02935 or HGPB_RS02885 or HGPB_RS02405 or HGPB_RS04015. MetaNetX MNXR68183.
- 10-methyl-3-oxo-undecanoyl-ACP + H+ + NADPH <-> 10-methyl-3-hydroxy-undecanoyl-ACP + NADP+ in the cytoplasm. 10-methyl-3-oxo-undecanoyl-ACPNADP+ oxidoreductase (EC 1.1.1.100), encoded by HGPB_RS05415 or HGPB_RS08305 or HGPB_RS02935 or HGPB_RS04015 or HGPB_RS02405 or HGPB_RS02885. MetaNetX MNXR27696.
- 3-Oxododecanoyl-[acyl-carrier protein] + H+ + NADPH <-> (R)-3-Hydroxydodecanoyl-[acyl-carrier protein] + NADP+ in the cytoplasm. 3-oxoacyl-[acyl-carrier-protein] reductase (n-C12:0) (EC 1.1.1.100), encoded by HGPB_RS08305 or HGPB_RS05415 or HGPB_RS02935 or HGPB_RS02885 or HGPB_RS02405 or HGPB_RS04015. MetaNetX MNXR68184.
- 12-methyl-3-oxo-tridecanoyl-ACP + H+ + NADPH <-> 12-methyl-3-hydroxy-tridecanoyl-ACP + NADP+ in the cytoplasm. 12-methyl-3-oxo-tridecanoyl-ACPNADP+ oxidoreductase (EC 1.1.1.100), encoded by HGPB_RS02935 or HGPB_RS02885 or HGPB_RS02405 or HGPB_RS04015 or HGPB_RS08305 or HGPB_RS05415. MetaNetX MNXR27700.
- 3-Oxotetradecanoyl-[acyl-carrier protein] + H+ + NADPH <-> (R)-3-Hydroxytetradecanoyl-[acyl-carrier protein] + NADP+ in the cytoplasm. 3-oxoacyl-[acyl-carrier-protein] reductase (n-C14:0) (EC 1.1.1.100), encoded by HGPB_RS05415 or HGPB_RS08305 or HGPB_RS04015 or HGPB_RS02405 or HGPB_RS02885 or HGPB_RS02935. MetaNetX MNXR68185.
- 14-methyl-3-oxo-pentadecanoyl-ACP + H+ + NADPH <-> 14-methyl-3-hydroxy-pentadecanoyl-ACP + NADP+ in the cytoplasm. 14-methyl-3-oxo-pentadecanoyl-ACPNADP+ oxidoreductase (EC 1.1.1.100), encoded by HGPB_RS04015 or HGPB_RS02885 or HGPB_RS02405 or HGPB_RS02935 or HGPB_RS05415 or HGPB_RS08305. MetaNetX MNXR27704.
- 3-Oxohexadecanoyl-[acyl-carrier protein] + H+ + NADPH <-> R-3-hydroxypalmitoyl-[acyl-carrier protein] + NADP+ in the cytoplasm. 3-oxoacyl-[acyl-carrier-protein] reductase (n-C16:0) (EC 1.1.1.100), encoded by HGPB_RS02885 or HGPB_RS02405 or HGPB_RS04015 or HGPB_RS02935 or HGPB_RS08305 or HGPB_RS05415. MetaNetX MNXR68186.
- 3-Oxooctadecanoyl-[acyl-carrier protein] + H+ + NADPH <-> (R)-3-Hydroxyoctadecanoyl-[acyl-carrier protein] + NADP+ in the cytoplasm. 3-oxoacyl-[acyl-carrier-protein] reductase (n-C18:0) (EC 1.1.1.100), encoded by HGPB_RS02935 or HGPB_RS04015 or HGPB_RS02885 or HGPB_RS02405 or HGPB_RS05415 or HGPB_RS08305. MetaNetX MNXR27735.
- Acetoacetyl-ACP + H+ + NADPH <-> (3R)-3-Hydroxyacyl-[acyl-carrier protein] + NADP+ in the cytoplasm. 3-oxoacyl-[acyl-carrier-protein] reductase (n-C4:0) (EC 1.1.1.100), encoded by HGPB_RS05415 or HGPB_RS08305 or HGPB_RS04015 or HGPB_RS02405 or HGPB_RS02885 or HGPB_RS02935. MetaNetX MNXR74285.
- 4-methyl-3-oxo-pentanoyl-ACP + H+ + NADPH <-> 4-methyl-3-hydroxy-pentanoyl-ACP + NADP+ in the cytoplasm. 4-methyl-3-oxo-pentanoyl-ACPNADP+ oxidoreductase (EC 1.1.1.100), encoded by HGPB_RS02885 or HGPB_RS02405 or HGPB_RS04015 or HGPB_RS02935 or HGPB_RS08305 or HGPB_RS05415. MetaNetX MNXR27684.
- 3-Oxohexanoyl-[acyl-carrier protein] + H+ + NADPH <-> (R)-3-Hydroxyhexanoyl-[acyl-carrier protein] + NADP+ in the cytoplasm. 3-oxoacyl-[acyl-carrier-protein] reductase (n-C6:0) (EC 1.1.1.100), encoded by HGPB_RS05415 or HGPB_RS08305 or HGPB_RS02935 or HGPB_RS04015 or HGPB_RS02885 or HGPB_RS02405. MetaNetX MNXR68190.
- 6-methyl-3-oxo-heptanoyl-ACP + H+ + NADPH <-> 6-methyl-3-hydroxy-heptanoyl-ACP + NADP+ in the cytoplasm. 6-methyl-3-oxo-heptanoyl-ACPNADP+ oxidoreductase (EC 1.1.1.100), encoded by HGPB_RS05415 or HGPB_RS08305 or HGPB_RS02935 or HGPB_RS04015 or HGPB_RS02885 or HGPB_RS02405. MetaNetX MNXR27688.
- 3-Oxooctanoyl-[acyl-carrier protein] + H+ + NADPH <-> (R)-3-Hydroxyoctanoyl-[acyl-carrier protein] + NADP+ in the cytoplasm. 3-oxoacyl-[acyl-carrier-protein] reductase (n-C8:0) (EC 1.1.1.100), encoded by HGPB_RS02935 or HGPB_RS04015 or HGPB_RS02885 or HGPB_RS02405 or HGPB_RS05415 or HGPB_RS08305. MetaNetX MNXR68191.
- 8-methyl-3-oxo-nonanoyl-ACP + H+ + NADPH <-> 8-methyl-3-hydroxy-nonanoyl-ACP + NADP+ in the cytoplasm. 8-methyl-3-oxo-nonanoyl-ACPNADP+ oxidoreductase (EC 1.1.1.100), encoded by HGPB_RS04015 or HGPB_RS02405 or HGPB_RS02885 or HGPB_RS02935 or HGPB_RS05415 or HGPB_RS08305. MetaNetX MNXR27692.
- 3-methylbutanoyl-ACP,isovaleryl-ACP + H+ + Malonyl-[acyl-carrier protein] -> 5-methyl-3-oxo-hexanoyl-ACP + acyl carrier protein + CO2 in the cytoplasm. 3-methylbutanoyl-ACPmalonyl-[acyl-carrier-protein] C-acyltransferase (decarboxylating) (EC 2.3.1.41), no gene assigned. MetaNetX MNXR47561.
- 5-methyl-3-oxo-hexanoyl-ACP + H+ + NADPH <-> 5-methyl-3-hydroxy-hexanoyl-ACP + NADP+ in the cytoplasm. 5-methyl-3-oxo-hexanoyl-ACPNADP+ oxidoreductase (EC 1.1.1.100), encoded by HGPB_RS02935 or HGPB_RS02405 or HGPB_RS02885 or HGPB_RS04015 or HGPB_RS08305 or HGPB_RS05415. MetaNetX MNXR27659.
- 5-methyl-3-hydroxy-hexanoyl-ACP -> 5-methyl-trans-hex-2-enoyl-ACP + H2O in the cytoplasm. 5-methyl-3-hydroxy-hexanoyl-ACP hydro-lyase (EC 4.2.1.59), no gene assigned. MetaNetX MNXR27660.
- 5-methyl-trans-hex-2-enoyl-ACP + H+ + NADPH -> 5-methyl-hexanoyl-ACP + NADP+ in the cytoplasm. 5mthex2eACP[c][e]:nad[c]P+ oxidoreductase (A-specific) (EC 1.3.1.10), no gene assigned. MetaNetX MNXR27661.
- 5-methyl-hexanoyl-ACP + H+ + Malonyl-[acyl-carrier protein] -> 7-methyl-3-oxo-octanoyl-ACP + acyl carrier protein + CO2 in the cytoplasm. 5-methyl-hexanoyl-ACPmalonyl-[acyl-carrier-protein] C-acyltransferase (decarboxylating) (EC 2.3.1.41), no gene assigned. MetaNetX MNXR47562.
- 7-methyl-3-oxo-octanoyl-ACP + H+ + NADPH <-> 7-methyl-3-hydroxy-octanoyl-ACP + NADP+ in the cytoplasm. 7-methyl-3-oxo-octanoyl-ACPNADP+ oxidoreductase (EC 1.1.1.100), encoded by HGPB_RS05415 or HGPB_RS08305 or HGPB_RS04015 or HGPB_RS02405 or HGPB_RS02885 or HGPB_RS02935. MetaNetX MNXR27663.
- 7-methyl-3-hydroxy-octanoyl-ACP -> 7-methyl-trans-oct-2-enoyl-ACP + H2O in the cytoplasm. 7-methyl-3-hydroxy-octanoyl-ACP hydro-lyase (EC 4.2.1.59), no gene assigned. MetaNetX MNXR27664.
- 7-methyl-trans-oct-2-enoyl-ACP + H+ + NADPH -> 7-methyl-octanoyl-ACP + NADP+ in the cytoplasm. 7mtoct2eACP[c][e]:nad[c]P+ oxidoreductase (A-specific) (EC 1.3.1.10), no gene assigned. MetaNetX MNXR27665.
- 7-methyl-octanoyl-ACP + H+ + Malonyl-[acyl-carrier protein] -> 9-methyl-3-oxo-decanoyl-ACP + acyl carrier protein + CO2 in the cytoplasm. 7-methyl-octanoyl-ACPmalonyl-[acyl-carrier-protein] C-acyltransferase (decarboxylating) (EC 2.3.1.41), no gene assigned. MetaNetX MNXR47563.
- 9-methyl-3-oxo-decanoyl-ACP + H+ + NADPH <-> 9-methyl-3-hydroxy-decanoyl-ACP + NADP+ in the cytoplasm. 9-methyl-3-oxo-decanoyl-ACPNADP+ oxidoreductase (EC 1.1.1.100), encoded by HGPB_RS02935 or HGPB_RS02885 or HGPB_RS02405 or HGPB_RS04015 or HGPB_RS08305 or HGPB_RS05415. MetaNetX MNXR27667.
- 9-methyl-3-hydroxy-decanoyl-ACP -> 9-methyl-trans-dec-2-enoyl-ACP + H2O in the cytoplasm. 9-methyl-3-hydroxy-decanoyl-ACP hydro-lyase (EC 4.2.1.59), no gene assigned. MetaNetX MNXR27668.
- 9-methyl-trans-dec-2-enoyl-ACP + H+ + NADH -> 9-methyl-decanoyl-ACP + NAD+ in the cytoplasm. 9-methyl-trans-dec-2-enoyl-ACPNAD+ oxidoreductase (A-specific) (EC 1.3.1.9), no gene assigned. MetaNetX MNXR27715.
- 9-methyl-decanoyl-ACP + H+ + Malonyl-[acyl-carrier protein] -> 11-methyl-3-oxo-dodecanoyl-ACP + acyl carrier protein + CO2 in the cytoplasm. 9-methyl-decanoyl-ACPmalonyl-[acyl-carrier-protein] C-acyltransferase (decarboxylating) (EC 2.3.1.41), no gene assigned. MetaNetX MNXR47564.
- 11-methyl-3-oxo-dodecanoyl-ACP + H+ + NADPH <-> 11-methyl-3-hydroxy-dodecanoyl-ACP + NADP+ in the cytoplasm. 11-methyl-3-oxo-dodecanoyl-ACPNADP+ oxidoreductase (EC 1.1.1.100), encoded by HGPB_RS04015 or HGPB_RS02405 or HGPB_RS02885 or HGPB_RS02935 or HGPB_RS05415 or HGPB_RS08305. MetaNetX MNXR27671.
- 11-methyl-3-hydroxy-dodecanoyl-ACP -> 11-methyl-trans-dodec-2-enoyl-ACP + H2O in the cytoplasm. 11-methyl-3-hydroxy-dodecanoyl-ACP hydro-lyase (EC 4.2.1.59), no gene assigned. MetaNetX MNXR27672.
- 11-methyl-trans-dodec-2-enoyl-ACP + H+ + NADH -> 11-methyl-dodecanoyl-ACP + NAD+ in the cytoplasm. 11-methyl-trans-dodec-2-enoyl-ACPNAD+ oxidoreductase (A-specific) (EC 1.3.1.9), no gene assigned. MetaNetX MNXR27716.
- 11-methyl-dodecanoyl-ACP + H+ + Malonyl-[acyl-carrier protein] -> 13-methyl-3-oxo-tetra-decanoyl-ACP + acyl carrier protein + CO2 in the cytoplasm. 11-methyl-dodecanoyl-ACPmalonyl-[acyl-carrier-protein] C-acyltransferase (decarboxylating) (EC 2.3.1.41), no gene assigned. MetaNetX MNXR47565.
- 13-methyl-3-oxo-tetra-decanoyl-ACP + H+ + NADPH <-> 13-methyl-3-hydroxy-tetra-decanoyl-ACP + NADP+ in the cytoplasm. 13-methyl-3-oxo-tetra-decanoyl-ACPNADP+ oxidoreductase (EC 1.1.1.100), encoded by HGPB_RS02935 or HGPB_RS02405 or HGPB_RS02885 or HGPB_RS04015 or HGPB_RS08305 or HGPB_RS05415. MetaNetX MNXR27675.
- 13-methyl-3-hydroxy-tetra-decanoyl-ACP -> 13-methyl-trans-tetra-dec-2-enoyl-ACP + H2O in the cytoplasm. 13-methyl-3-hydroxy-tetra-decanoyl-ACP hydro-lyase (EC 4.2.1.59), no gene assigned. MetaNetX MNXR27676.
- 13-methyl-trans-tetra-dec-2-enoyl-ACP + H+ + NADH -> 13-methyl-tetra-decanoyl-ACP + NAD+ in the cytoplasm. 13-methyl-trans-tetra-dec-2-enoyl-ACPNAD+ oxidoreductase (A-specific) (EC 1.3.1.9), no gene assigned. MetaNetX MNXR27717.
- 13-methyl-tetra-decanoyl-ACP + H+ + Malonyl-[acyl-carrier protein] -> 15-methyl-3-oxo-hexa-decanoyl-ACP + acyl carrier protein + CO2 in the cytoplasm. 13-methyl-tetra-decanoyl-ACPmalonyl-[acyl-carrier-protein] C-acyltransferase (decarboxylating) (EC 2.3.1.41), no gene assigned. MetaNetX MNXR47566.
- 15-methyl-3-oxo-hexa-decanoyl-ACP + H+ + NADPH <-> 15-methyl-3-hydroxy-hexa-decanoyl-ACP + NADP+ in the cytoplasm. 15-methyl-3-oxo-hexa-decanoyl-ACPNADP+ oxidoreductase (EC 1.1.1.100), encoded by HGPB_RS02935 or HGPB_RS04015 or HGPB_RS02405 or HGPB_RS02885 or HGPB_RS05415 or HGPB_RS08305. MetaNetX MNXR27679.
- 15-methyl-3-hydroxy-hexa-decanoyl-ACP -> 15-methyl-trans-hexa-dec-2-enoyl-ACP + H2O in the cytoplasm. 15-methyl-3-hydroxy-hexa-decanoyl-ACP hydro-lyase (EC 4.2.1.59), no gene assigned. MetaNetX MNXR27680.
- 15-methyl-trans-hexa-dec-2-enoyl-ACP + H+ + NADPH -> 15-methyl-hexa-decanoyl-ACP + NADP+ in the cytoplasm. 15mtpalm2eACP[c][e]:nad[c]P+ oxidoreductase (A-specific) (EC 1.3.1.10), no gene assigned. MetaNetX MNXR27681.
- 2-methylbutanoyl-ACP,2-methylbutyryl-ACP + H+ + Malonyl-[acyl-carrier protein] -> 4-methyl-3-oxo-hexanoyl-ACP + acyl carrier protein + CO2 in the cytoplasm. 4-methyl-3-oxo-hexanoyl-ACPmalonyl-[acyl-carrier-protein] C-acyltransferase (decarboxylating) (EC 2.3.1.41), no gene assigned. MetaNetX MNXR47554.
- 4-methyl-3-oxo-hexanoyl-ACP + H+ + NADPH <-> 4-methyl-3-hydroxy-hexanoyl-ACP + NADP+ in the cytoplasm. 4-methyl-3-oxo-hexanoyl-ACPNADP+ oxidoreductase (EC 1.1.1.100), encoded by HGPB_RS05415 or HGPB_RS08305 or HGPB_RS02935 or HGPB_RS04015 or HGPB_RS02405 or HGPB_RS02885. MetaNetX MNXR27634.
- 4-methyl-3-hydroxy-hexanoyl-ACP -> 4-methyl-trans-hex-2-enoyl-ACP + H2O in the cytoplasm. 4-methyl-3-hydroxy-hexanoyl-ACP hydro-lyase (EC 4.2.1.59), no gene assigned. MetaNetX MNXR27635.
- 4-methyl-trans-hex-2-enoyl-ACP + H+ + NADPH -> 4-methyl-hexanoyl-ACP + NADP+ in the cytoplasm. 4mthex2eACP[c][e]:nad[c]P+ oxidoreductase (A-specific) (EC 1.3.1.10), no gene assigned. MetaNetX MNXR27636.
- 4-methyl-hexanoyl-ACP + H+ + Malonyl-[acyl-carrier protein] -> 6-methyl-3-oxo-octanoyl-ACP + acyl carrier protein + CO2 in the cytoplasm. 4-methyl-hexanoyl-ACPmalonyl-[acyl-carrier-protein] C-acyltransferase (decarboxylating) (EC 2.3.1.41), no gene assigned. MetaNetX MNXR47555.
- 6-methyl-3-oxo-octanoyl-ACP + H+ + NADPH <-> 6-methyl-3-hydroxy-octanoyl-ACP + NADP+ in the cytoplasm. 6-methyl-3-oxo-octanoyl-ACPNADP+ oxidoreductase (EC 1.1.1.100), encoded by HGPB_RS08305 or HGPB_RS05415 or HGPB_RS02935 or HGPB_RS02885 or HGPB_RS02405 or HGPB_RS04015. MetaNetX MNXR27638.
- 6-methyl-3-hydroxy-octanoyl-ACP -> 6-methyl-trans-oct-2-enoyl-ACP + H2O in the cytoplasm. 6-methyl-3-hydroxy-octanoyl-ACP hydro-lyase (EC 4.2.1.59), no gene assigned. MetaNetX MNXR27639.
- 6-methyl-trans-oct-2-enoyl-ACP + H+ + NADH -> 6-methyl-octanoyl-ACP + NAD+ in the cytoplasm. 6-methyl-trans-oct-2-enoyl-ACPNAD+ oxidoreductase (A-specific) (EC 1.3.1.9), no gene assigned. MetaNetX MNXR27708.
- 6-methyl-octanoyl-ACP + H+ + Malonyl-[acyl-carrier protein] -> 8-methyl-3-oxo-decanoyl-ACP + acyl carrier protein + CO2 in the cytoplasm. 6-methyl-octanoyl-ACPmalonyl-[acyl-carrier-protein] C-acyltransferase (decarboxylating) (EC 2.3.1.41), no gene assigned. MetaNetX MNXR47556.
- 8-methyl-3-oxo-decanoyl-ACP + H+ + NADPH <-> 8-methyl-3-hydroxy-decanoyl-ACP + NADP+ in the cytoplasm. 8-methyl-3-oxo-decanoyl-ACPNADP+ oxidoreductase (EC 1.1.1.100), encoded by HGPB_RS08305 or HGPB_RS05415 or HGPB_RS02885 or HGPB_RS02405 or HGPB_RS04015 or HGPB_RS02935. MetaNetX MNXR27642.
- 8-methyl-3-hydroxy-decanoyl-ACP -> 8-methyl-trans-dec-2-enoyl-ACP + H2O in the cytoplasm. 8-methyl-3-hydroxy-decanoyl-ACP hydro-lyase (EC 4.2.1.59), no gene assigned. MetaNetX MNXR27643.
- 8-methyl-trans-dec-2-enoyl-ACP + H+ + NADH -> 8-methyl-decanoyl-ACP + NAD+ in the cytoplasm. 8-methyl-trans-dec-2-enoyl-ACPNAD+ oxidoreductase (A-specific) (EC 1.3.1.9), no gene assigned. MetaNetX MNXR27709.
- 8-methyl-decanoyl-ACP + H+ + Malonyl-[acyl-carrier protein] -> 10-methyl-3-oxo-dodecanoyl-ACP + acyl carrier protein + CO2 in the cytoplasm. 8-methyl-decanoyl-ACPmalonyl-[acyl-carrier-protein] C-acyltransferase (decarboxylating) (EC 2.3.1.41), no gene assigned. MetaNetX MNXR47557.
- 10-methyl-3-oxo-dodecanoyl-ACP + H+ + NADPH <-> 10-methyl-3-hydroxy-dodecanoyl-ACP + NADP+ in the cytoplasm. 10-methyl-3-oxo-dodecanoyl-ACPNADP+ oxidoreductase (EC 1.1.1.100), encoded by HGPB_RS08305 or HGPB_RS05415 or HGPB_RS02885 or HGPB_RS02405 or HGPB_RS04015 or HGPB_RS02935. MetaNetX MNXR27646.
- 10-methyl-3-hydroxy-dodecanoyl-ACP -> 10-methyl-trans-dodec-2-enoyl-ACP + H2O in the cytoplasm. 10-methyl-3-hydroxy-dodecanoyl-ACP hydro-lyase (EC 4.2.1.59), no gene assigned. MetaNetX MNXR27647.
- 10-methyl-trans-dodec-2-enoyl-ACP + H+ + NADPH -> 10-methyl-dodecanoyl-ACP + NADP+ in the cytoplasm. 10mtddec2eACP[c][e]:nad[c]P+ oxidoreductase (A-specific) (EC 1.3.1.10), no gene assigned. MetaNetX MNXR27648.
- 10-methyl-dodecanoyl-ACP + H+ + Malonyl-[acyl-carrier protein] -> 12-methyl-3-oxo-tetra-decanoyl-ACP + acyl carrier protein + CO2 in the cytoplasm. 10-methyl-dodecanoyl-ACPmalonyl-[acyl-carrier-protein] C-acyltransferase (decarboxylating) (EC 2.3.1.41), no gene assigned. MetaNetX MNXR47558.
- 12-methyl-3-oxo-tetra-decanoyl-ACP + H+ + NADPH <-> 12-methyl-3-hydroxy-tetra-decanoyl-ACP + NADP+ in the cytoplasm. 12-methyl-3-oxo-tetra-decanoyl-ACPNADP+ oxidoreductase (EC 1.1.1.100), encoded by HGPB_RS08305 or HGPB_RS05415 or HGPB_RS02405 or HGPB_RS02885 or HGPB_RS04015 or HGPB_RS02935. MetaNetX MNXR27650.
- 12-methyl-3-hydroxy-tetra-decanoyl-ACP -> 12-methyl-trans-tetra-dec-2-enoyl-ACP + H2O in the cytoplasm. 12-methyl-3-hydroxy-tetra-decanoyl-ACP hydro-lyase (EC 4.2.1.59), no gene assigned. MetaNetX MNXR27651.
- 12-methyl-trans-tetra-dec-2-enoyl-ACP + H+ + NADH -> 12-methyl-tetra-decanoyl-ACP + NAD+ in the cytoplasm. 12-methyl-trans-tetra-dec-2-enoyl-ACPNAD+ oxidoreductase (A-specific) (EC 1.3.1.9), no gene assigned. MetaNetX MNXR27711.
- 12-methyl-tetra-decanoyl-ACP + H+ + Malonyl-[acyl-carrier protein] -> 14-methyl-3-oxo-hexa-decanoyl-ACP + acyl carrier protein + CO2 in the cytoplasm. 12-methyl-tetra-decanoyl-ACPmalonyl-[acyl-carrier-protein] C-acyltransferase (decarboxylating) (EC 2.3.1.41), no gene assigned. MetaNetX MNXR47559.
- 14-methyl-3-oxo-hexa-decanoyl-ACP + H+ + NADPH <-> 14-methyl-3-hydroxy-hexa-decanoyl-ACP + NADP+ in the cytoplasm. 14-methyl-3-oxo-hexa-decanoyl-ACPNADP+ oxidoreductase (EC 1.1.1.100), encoded by HGPB_RS02935 or HGPB_RS02885 or HGPB_RS02405 or HGPB_RS04015 or HGPB_RS08305 or HGPB_RS05415. MetaNetX MNXR27654.
- 14-methyl-3-hydroxy-hexa-decanoyl-ACP -> 14-methyl-trans-hexa-dec-2-enoyl-ACP + H2O in the cytoplasm. 14-methyl-3-hydroxy-hexa-decanoyl-ACP hydro-lyase (EC 4.2.1.59), no gene assigned. MetaNetX MNXR27655.
- 14-methyl-trans-hexa-dec-2-enoyl-ACP + H+ + NADPH -> 14-methyl-hexa-decanoyl-ACP + NADP+ in the cytoplasm. 14mtpalm2eACP[c][e]:nad[c]P+ oxidoreductase (A-specific) (EC 1.3.1.10), no gene assigned. MetaNetX MNXR27656.
- (R)-3-hydroxybutanoyl-CoA(4-) <-> crotonoyl-CoA(4-) + H2O in the cytoplasm. 3-hydroxyacyl-CoA ((R)-3-hydroxybutanoyl-CoA) (EC 4.2.1.55), encoded by HGPB_RS07515. MetaNetX MNXR154.
- (S)-3-hydroxybutanoyl-CoA(4-) <-> crotonoyl-CoA(4-) + H2O in the cytoplasm. 3-hydroxyacyl-CoA dehydratase (3-hydroxybutanoyl-CoA) (EC 4.2.1.17), no gene assigned. MetaNetX MNXR1863.
- Acetoacetyl-CoA + H+ + NADH <-> (S)-3-hydroxybutanoyl-CoA(4-) + NAD+ in the cytoplasm. 3-hydroxyacyl-CoA dehydrogenase (acetoacetyl-CoA) (EC 1.1.1.35), encoded by (HGPB_RS02955 or HGPB_RS08035) and unknown gene. MetaNetX MNXR2899.
- 3-Oxohexanoyl-CoA + H+ + NADH <-> (S)-3-Hydroxyhexanoyl-CoA + NAD+ in the cytoplasm. 3-hydroxyacyl-CoA dehydrogenase (3-oxohexanoyl-CoA) (EC 1.1.1.35), encoded by unknown gene and (HGPB_RS08035 or HGPB_RS02955). MetaNetX MNXR2901.
- 3-Oxooctanoyl-CoA + H+ + NADH <-> (S)-3-Hydroxyoctanoyl-CoA + NAD+ in the cytoplasm. 3-hydroxyacyl-CoA dehydrogenase (3-oxooctanoyl-CoA) (EC 1.1.1.35), encoded by (HGPB_RS08035 or HGPB_RS02955) and unknown gene. MetaNetX MNXR2902.
- 3-Oxodecanoyl-CoA + H+ + NADH <-> (S)-3-Hydroxydecanoyl-CoA + NAD+ in the cytoplasm. 3-hydroxyacyl-CoA dehydrogenase (3-oxodecanoyl-CoA) (EC 1.1.1.35), encoded by (HGPB_RS02955 or HGPB_RS08035) and unknown gene. MetaNetX MNXR2903.
- 3-Oxododecanoyl-CoA + H+ + NADH <-> (S)-3-Hydroxydodecanoyl-CoA + NAD+ in the cytoplasm. 3-hydroxyacyl-CoA dehydrogenase (3-oxododecanoyl-CoA) (EC 1.1.1.35), encoded by (HGPB_RS08035 or HGPB_RS02955) and unknown gene. MetaNetX MNXR2904.
- 3-Oxotetradecanoyl-CoA + H+ + NADH <-> (S)-3-Hydroxytetradecanoyl-CoA + NAD+ in the cytoplasm. 3-hydroxyacyl-CoA dehydrogenase (3-oxotetradecanoyl-CoA) (EC 1.1.1.35), encoded by (HGPB_RS02955 or HGPB_RS08035) and unknown gene. MetaNetX MNXR2905.
- 3-oxopalmitoyl-CoA(4-) + H+ + NADH <-> (S)-3-Hydroxyhexadecanoyl-CoA + NAD+ in the cytoplasm. 3-hydroxyacyl-CoA dehydrogenase (3-oxohexadecanoyl-CoA) (EC 1.1.1.35), encoded by (HGPB_RS08035 or HGPB_RS02955) and unknown gene. MetaNetX MNXR2906.
- (2S,3S)-3-hydroxy-2-methylbutanoyl-CoA(4-) + NAD+ <-> 2-methylacetoacetyl-CoA(4-) + H+ + NADH in the cytoplasm. 3-hydroxyacyl-CoA dehydrogenase (2-Methylacetoacetyl-CoA) (EC 1.1.1.35), encoded by unknown gene and (HGPB_RS08035 or HGPB_RS02955). MetaNetX MNXR2909.
- (3S)-3-Hydroxyadipyl-CoA + NAD+ -> H+ + NADH + 3-Oxoadipyl-CoA in the cytoplasm. 3-hydroxyadipyl-CoA dehydrogenase (NADH) (EC 1.1.1.35), encoded by unknown gene and (HGPB_RS08035 or HGPB_RS02955). MetaNetX MNXR60328.

Genes: HGPB_RS08305, HGPB_RS05415, HGPB_RS02935, HGPB_RS02885, HGPB_RS02405, HGPB_RS04015, HGPB_RS07515, HGPB_RS02955, HGPB_RS08035

Subsystem: Fatty acid synthesis